Organism: Fragaria vesca
Source: MapMan bin assignment (PLAZA 5.0)

LRR-domain (7):
FvH4_1g05180, FvH4_4g00070, FvH4_6g26510, FvH4_4g00870, FvH4_2g07100, FvH4_2g30240, FvH4_3g06800

Glycosylation (4):
FvH4_6g52410, FvH4_2g08270, FvH4_2g40081, FvH4_5g25240

MapMan bin: Cell wall organisation > cell wall proteins > hydroxyproline-rich glycoprotein activities > extensin activities
Identifier: 21.4.1.3
Parent bin: Cell wall organisation > cell wall proteins > hydroxyproline-rich glycoprotein activities
Child terms with annotated genes: Cell wall organisation > cell wall proteins > hydroxyproline-rich glycoprotein activities > extensin activities > LRR-domain extensin (7); Cell wall organisation > cell wall proteins > hydroxyproline-rich glycoprotein activities > extensin activities > extensin glycosylation (4)
